# Protein modification > targeting peptide maturation > mitochondrion > MPP mitochondrial signal peptidase heterodimer > subunit alpha

Organism: Spirodela polyrhiza
Source: MapMan bin assignment (MapMan store resource 545)

Genes assigned to this bin (2):
- spipo0g0090300
- spipo14g0015400

Identifier: 18.11.2.2.1
Parent bin: Protein modification > targeting peptide maturation > mitochondrion > MPP mitochondrial signal peptidase heterodimer
